Protein lipoylation via endogenous pathway in Mariprofundus ferrooxydans PV-1

Class: Protein modification. Proteins placed by automatic annotation (unreviewed entries).

Sub-pathway: protein N(6)-(lipoyl)lysine from octanoyl-[acyl-carrier-protein]
Step 1 of 2: lipoyl(octanoyl) transferase (EC 2.3.1.181). Genes: lipB (SPV1_12602, Q0EX61), lipB (SPV1_00562, Q0EXX6)
  octanoyl-[ACP] + L-lysyl-[protein] = N(6)-octanoyl-L-lysyl-[protein] + holo-[ACP] + H(+) [RHEA:17665]
Step 2 of 2: lipoyl synthase (EC 2.8.1.8). Genes: lipA (SPV1_12230, Q0EVV8)
  [[Fe-S] cluster scaffold protein carrying a second [4Fe-4S](2+) cluster] + N(6)-octanoyl-L-lysyl-[protein] + 2 oxidized [2Fe-2S]-[ferredoxin] + 2 S-adenosyl-L-methionine + 4 H(+) = [[Fe-S] cluster scaffold protein] + N(6)-[(R)-dihydrolipoyl]-L-lysyl-[protein] + 4 Fe(3+) + 2 hydrogen sulfide + 2 5'-deoxyadenosine + 2 L-methionine + 2 reduced [2Fe-2S]-[ferredoxin] [RHEA:16585]
